Organism: Pseudanabaena PCC 7367, genome GCF_000317065.1 (Cyanobacteriota); 5 of 5 orthologous groups of one pathway present.

- GcvP1, Glycine cleavage system protein P (pyridoxal-binding), N-terminal domain (COG0403; EC 1.4.4.2): PSE7367_RS00200 (WP_225882667.1, 1015 aa)
  N(6)-[(R)-lipoyl]-L-lysyl-[glycine-cleavage complex H protein] + glycine + H(+) = N(6)-[(R)-S(8)-aminomethyldihydrolipoyl]-L-lysyl-[glycine-cleavage complex H protein] + CO2
- GcvP2, Glycine cleavage system protein P (pyridoxal-binding), C-terminal domain (COG1003; EC 1.4.4.2): PSE7367_RS00200 (WP_225882667.1, 1015 aa)
  N(6)-[(R)-lipoyl]-L-lysyl-[glycine-cleavage complex H protein] + glycine + H(+) = N(6)-[(R)-S(8)-aminomethyldihydrolipoyl]-L-lysyl-[glycine-cleavage complex H protein] + CO2
- GcvT, Glycine cleavage system protein T (aminomethyltransferase) (COG0404; EC 2.1.2.10): PSE7367_RS10790 (WP_015165380.1, 364 aa)
  N(6)-[(R)-S(8)-aminomethyldihydrolipoyl]-L-lysyl-[protein] + (6S)-5,6,7,8-tetrahydrofolate = N(6)-[(R)-dihydrolipoyl]-L-lysyl-[protein] + (6R)-5,10-methylene-5,6,7,8-tetrahydrofolate + NH4(+)
- GcvH, Glycine cleavage system protein H (lipoate-binding) (COG0509): PSE7367_RS05815 (WP_015164446.1, 128 aa)
- Lpd, Dihydrolipoyl dehydrogenase (COG1249; EC 1.8.1.4): PSE7367_RS00660 (WP_015163425.1, 516 aa), PSE7367_RS02715 (WP_015163827.1, 481 aa), PSE7367_RS04435 (WP_015164166.1, 462 aa), PSE7367_RS14210 (WP_015166052.1, 573 aa)
  N(6)-[(R)-dihydrolipoyl]-L-lysyl-[protein] + NAD(+) = N(6)-[(R)-lipoyl]-L-lysyl-[protein] + NADH + H(+)

Pathway or system: Glycine cleavage.
